CTP biosynthesis via de novo pathway in Lactococcus termiticola

Class: Pyrimidine metabolism. Proteins placed by automatic annotation (unreviewed entries).

Sub-pathway: UDP from UMP (UMPK route)
Step 1 of 1: UMP kinase (EC 2.7.4.22). Genes: pyrH (NtB2_01592, A0A2R5HHA4)
  UMP + ATP = UDP + ADP [RHEA:24400]

Sub-pathway: CTP from UDP
Step 2 of 2: CTP synthase (glutamine hydrolyzing) (EC 6.3.4.2). Genes: pyrG (NtB2_00009, A0A2R5HCV6)
  UTP + L-glutamine + ATP + H2O = CTP + L-glutamate + ADP + phosphate + 2 H(+) [RHEA:26426]
  UTP + NH4(+) + ATP = CTP + ADP + phosphate + 2 H(+) [RHEA:16597]
  L-glutamine + H2O = L-glutamate + NH4(+) [RHEA:15889]
